Glycine, serine and threonine metabolism in Leptotrichia massiliensis
Subsystem of 1852388.3 (emmamglass/ProbioticsAndWomensHealth), a genome-scale metabolic model of Leptotrichia massiliensis. It holds 17 reactions and 18 genes.
The model file names no subsystems; reactions are grouped by the subsystem or pathway that their identifiers have in BiGG, VMH, KEGG or MetaCyc, so a group may be only a fragment of its pathway.
The model names genes by KEGG entries, such as lhf:JCM16775_1589. These are probably homologs, not this organism's own genes.

reaction | equation | compartment | EC | gene rule | PMID
D-Glycerate Dehydrogenase | Glycerate + NAD ⇌ Hydroxypyruvate + NADH + H+ | cytosol | 1.1.1.26, 1.1.1.29, 1.1.1.81 | lhf:JCM16775_1589 | -
Serine--Glyoxylate Aminotransferase | Glyoxalate + L-Serine ⇌ Glycine + Hydroxypyruvate | cytosol | 2.6.1.45 | pzh:CX676_03975 | -
Glycine Transaminase | L-Glutamate + Glyoxalate ⇌ 2-Oxoglutarate + Glycine | cytosol | 2.6.1.4, 2.6.1.44 | pzh:CX676_03975 | -
5,10-Methylenetetrahydrofolate:glycine hydroxymethyltransferase | L-Serine + Tetrahydrofolate ⇌ H2O + Glycine + 5-10-Methylenetetrahydrofolate | cytosol | 2.1.2.1 | lhf:JCM16775_1108 | -
Serine--Pyruvate Aminotransferase | Pyruvate + L-Serine ⇌ L-Alanine + Hydroxypyruvate | cytosol | 2.6.1.51 | pzh:CX676_03975 | -
Aspartate Kinase | ATP + L-Aspartate ⇌ 4-Phospho-L-aspartate + ADP | cytosol | 2.7.2.4 | lhf:JCM16775_1118 or lhf:JCM16775_1456 | -
Aspartate-Semialdehyde Dehydrogenase | NADPH + H+ + 4-Phospho-L-aspartate ⇌ L-Aspartate4-semialdehyde + NADP + Phosphate | cytosol | 1.2.1.11 | lhg:JMUB5056_0684 or kci:CKCE_0405 | -
Homoserine Dehydrogenase | NAD + L-Homoserine ⇌ NADH + H+ + L-Aspartate4-semialdehyde | cytosol | 1.1.1.3 | lhf:JCM16775_1457 | -
Homoserine Dehydrogenase | NADP + L-Homoserine ⇌ NADPH + H+ + L-Aspartate4-semialdehyde | cytosol | 1.1.1.3 | lhf:JCM16775_1457 | -
Creatine amidinohydrolase | Creatine + H2O → Urea + Sarcosine | cytosol | 3.5.3.3 | oar:OA238_c34120 or apm:HIMB5_00002710 | -
Phosphoglycerate Dehydrogenase | NAD + 3-Phosphoglycerate ⇌ 3-Phosphonooxypyruvate + NADH + H+ | cytosol | 1.1.1.95 | lhf:JCM16775_1514 | -
Tryptophan Synthase | L-Serine + Indoleglycerol phosphate ⇌ H2O + L-Tryptophan + Glyceraldehyde3-phosphate | cytosol | 4.2.1.20 | lsz:JCM16776_1158 or lhg:JMUB5056_0849 | -
ATP:L-homoserine O-phosphotransferase | L-Homoserine + ATP → ADP + H+ + O-Phospho-L-homoserine | cytosol | 2.7.1.39 | prw:PsycPRwf_2288 or lhf:JCM16775_1513 | -
O-Phospho-L-homoserine phospho-lyase (adding water) | O-Phospho-L-homoserine + H2O → L-Threonine + Phosphate | cytosol | 4.2.3.1, 4.2.99.2 | lba:Lebu_0876 | -
L-serine dehydratase | L-Threonine → NH3 + 2-Oxobutyrate | cytosol | 4.3.1.19 | lhf:JCM16775_1010 | -
L-Serine Ammonia-Lyase | L-Serine → NH3 + Pyruvate | cytosol | 4.2.1.13, 4.3.1.17, 4.3.1.19 | lhf:JCM16775_1010 | -
dihydrolipoylprotein:NAD+ oxidoreductase | Dihydrolipolprotein + NAD ⇌ Lipoylprotein + NADH + H+ | cytosol | 1.8.1.4 | lte:JMUB4039_0651 | -

Genes: lhf:JCM16775_1589, lhf:JCM16775_1118, lhf:JCM16775_1456, lhg:JMUB5056_0684, kci:CKCE_0405, oar:OA238_c34120, apm:HIMB5_00002710, lhf:JCM16775_1514, lsz:JCM16776_1158, lhg:JMUB5056_0849, lba:Lebu_0876, prw:PsycPRwf_2288, lhf:JCM16775_1513, pzh:CX676_03975, lhf:JCM16775_1010, lte:JMUB4039_0651, lhf:JCM16775_1108, lhf:JCM16775_1457